Erythritol degradation in Paracoccus tibetensis

Class: Carbohydrate metabolism. Proteins placed by automatic annotation (unreviewed entries).

Member: L-erythrulose-1-phosphate isomerase (EC 5.3.1.33). Genes: tpiA (SAMN05660710_02970, A0A1G5J4U5)
  L-erythrulose 1-phosphate = D-erythrulose 4-phosphate [RHEA:49588]
